MapMan bin: Lipid metabolism > fatty acid biosynthesis > endoplasmic reticulum-localized fatty acid elongase (FAE) system
Species: Brassica napus
Database: MapMan bin assignment (PLAZA 5.0)
Identifier: 5.1.6
Parent bin: Lipid metabolism > fatty acid biosynthesis
Child terms with annotated genes: Lipid metabolism > fatty acid biosynthesis > endoplasmic reticulum-localized fatty acid elongase (FAE) system > fatty acid elongation complex (88); Lipid metabolism > fatty acid biosynthesis > endoplasmic reticulum-localized fatty acid elongase (FAE) system > very long chain fatty acid elongation (6)

Lipid metabolism > fatty acid biosynthesis > endoplasmic reticulum-localized fatty acid elongase (FAE) system > fatty acid elongation complex (88):
A01p04180, A02p14430, A02p15130, A02p17220, A02p28010, A02p37870, A03p04570, A03p34690, A03p45730, A03p48740, A03p62770, A03p64660, A04p20290, A04p21720, A05p01070, A05p41550, A06p04920, A06p15580, A06p47730, A07p04570, A07p05400, A07p12150, A07p19120, A07p30830, A07p31980,
A07p34280, A07p40630, A08p16760, A08p16770, A08p35450, A09p10940, A09p38790, A09p39390, A09p48250, A09p55360, A09p59330, A09p68910, A10p00770, A10p02650, A10p27090, A10p31230, A10p31570, BNapus_Darmor_BZH_scaffold_118p00090, BNapus_Darmor_BZH_scaffold_118p00100, C01p04550, C02p23370, C02p24860, C02p28870, C02p44250, C02p57030,
C03p05130, C03p42160, C03p56910, C03p56920, C03p85720, C03p85730, C04p01210, C04p22680, C04p56000, C04p57840, C05p00810, C05p02430, C05p05830, C05p17860, C05p25020, C05p25810, C05p60750, C06p35730, C06p37570, C06p42300, C06p49000, C07p07390, C07p08700, C07p18120, C07p26290,
C07p46830, C07p60490, C07p62060, C08p00940, C08p03370, C08p30520, C08p38280, C08p42590, C08p53480, C09p12920, C09p66790, C09p71850, C09p72240

Lipid metabolism > fatty acid biosynthesis > endoplasmic reticulum-localized fatty acid elongase (FAE) system > very long chain fatty acid elongation (6):
- C01p19810
- C04p42010
- C07p13300
- A04p08330
- A07p08530
- A01p15870
